Pathway: Efferocytosis - Ensifer aridi
KEGG pathway eaw04148
Organism: Ensifer aridi (Prokaryotes > Bacteria > Alphaproteobacteria > Ensifer)
The steps and any description are KEGG's general ones. This genome's genes are matched to them by orthology.
Only part of this genome's gene assignments is listed here.
Class: Cellular Processes > Transport and catabolism

## Genes
- petA (ACEP9W_04480): ubiquinol-cytochrome c reductase iron-sulfur subunit [K00411; EC 7.1.1.8]
- petA (ACEP9W_24965): ubiquinol-cytochrome c reductase iron-sulfur subunit [K00411; EC 7.1.1.8]
- rocF (ACEP9W_15605): arginase [K01476; EC 3.5.3.1]
- odc2 (ACEP9W_16475): ornithine decarboxylase [K01581; EC 4.1.1.17]
